# kdrl
Organism: Xenopus tropicalis

Ligands in cell-cell communication lists:
- mmp14: listed by ConnectomeDB2025; inferred from the human pair; PMID 26284550, 27327585
- vegfa: listed by ConnectomeDB2025; inferred from the human pair; PMID 14684734, 7929268, 9452434
- vegfb: listed by ConnectomeDB2025; inferred from the human pair; PMID 9751730